A KEGG organism pathway
Organism: Acinonyx jubatus (cheetah) (Eukaryotes > Animals > Mammals > Carnivora)
The steps and any description are KEGG's general ones. This genome's genes are matched to them by orthology.

Reaction sequence 1:
1. Propanoyl-CoA => (S)-Methylmalonyl-CoA. ATP + Propanoyl-CoA + HCO3- <=> ADP + Orthophosphate + (S)-Methylmalonyl-CoA (R01859, EC 6.4.1.3). Catalysed by propionyl-CoA carboxylase alpha subunit: PCCA (106978322); propionyl-CoA carboxylase beta subunit: PCCB (106976830).
2. (S)-Methylmalonyl-CoA => (R)-Methylmalonyl-CoA. (R)-Methylmalonyl-CoA <=> (S)-Methylmalonyl-CoA (R02765, EC 5.1.99.1). Catalysed by methylmalonyl-CoA/ethylmalonyl-CoA epimerase: MCEE (113601909).
3. (R)-Methylmalonyl-CoA <=> Succinyl-CoA (R00833, EC 5.4.99.2). Catalysed by methylmalonyl-CoA mutase: MMUT (106973989).

Reaction sequence 2 (genes listed for only part of it):
1. D-Ribulose 1,5-bisphosphate => 2-Phosphoglycolate + 3-Phospho-D-glycerate. Reaction R03140. No gene is listed for this step.
2. 2-Phosphoglycolate => Glycolate. 2-Phosphoglycolate + H2O <=> Glycolate + Orthophosphate (R01334, EC 3.1.3.18). Catalysed by phosphoglycolate phosphatase: PGP (113594950).
3. Glycolate + Oxygen <=> Glyoxylate + Hydrogen peroxide (R00475, EC 1.1.3.15). Catalysed by (S)-2-hydroxy-acid oxidase: HAO1 (106976435), HAO2 (106978495).
4. Hydrogen peroxide => Oxygen. 2 Hydrogen peroxide <=> Oxygen + 2 H2O (R00009, EC 1.11.1.6). Catalysed by catalase: CAT (106976931).
5. From the product of step 3: Glyoxylate + L-Glutamate => 2-Oxoglutarate + Glycine. Glycine + 2-Oxoglutarate <=> Glyoxylate + L-Glutamate (R00372, EC 2.6.1.44). Catalysed by alanine-glyoxylate transaminase / (R)-3-amino-2-methylpropionate-pyruvate transaminase: AGXT2 (106980604); alanine-glyoxylate transaminase / serine-glyoxylate transaminase / serine-pyruvate transaminase: AGXT (106984612).
Alternative to step 5: Glyoxylate => Glycine. L-Alanine + Glyoxylate <=> Pyruvate + Glycine (R00369, EC 2.6.1.44). Catalysed by alanine-glyoxylate transaminase / (R)-3-amino-2-methylpropionate-pyruvate transaminase: AGXT2; alanine-glyoxylate transaminase / serine-glyoxylate transaminase / serine-pyruvate transaminase: AGXT.
6. Glycine => L-Serine. 5,10-Methylenetetrahydrofolate + Glycine + H2O <=> Tetrahydrofolate + L-Serine (R00945, EC 2.1.2.1). Catalysed by glycine hydroxymethyltransferase: SHMT2 (106975854), SHMT1 (106981427).
7. L-Serine + Glyoxylate <=> Hydroxypyruvate + Glycine (R00588, EC 2.6.1.45). Catalysed by alanine-glyoxylate transaminase / serine-glyoxylate transaminase / serine-pyruvate transaminase: AGXT.
8. Hydroxypyruvate => D-Glycerate. D-Glycerate + NAD+ <=> Hydroxypyruvate + NADH + H+ (R01388, EC 1.1.1.81). Catalysed by glyoxylate/hydroxypyruvate reductase: GRHPR (106981283). Alternatively: D-Glycerate + NADP+ <=> Hydroxypyruvate + NADPH + H+ (R01392, EC 1.1.1.79, 1.1.1.81). Catalysed by glyoxylate/hydroxypyruvate reductase: GRHPR.
9. D-Glycerate => 3-Phospho-D-glycerate. Reaction R01514. No gene is listed for this step.
10. From the product of step 7: Glycine => Ammonia. Glycine + Tetrahydrofolate + NAD+ <=> 5,10-Methylenetetrahydrofolate + Ammonia + CO2 + NADH + H+ (R01221, EC 1.4.1.27). Catalysed by glycine cleavage system P protein (glycine dehydrogenase): GLDC (106985302); dihydrolipoyl dehydrogenase: DLD (106980658); glycine cleavage system T protein (aminomethyltransferase): AMT (106979240); glycine cleavage system H protein: GCSH (106984005), 106988727.

Reaction sequence 3 (genes listed for only part of it):
1. Acetyl-CoA + Oxaloacetate <=> Citrate. Citrate + CoA <=> Acetyl-CoA + H2O + Oxaloacetate (R00351, EC 2.3.3.1). Catalysed by citrate synthase: CS (106986879).
2. Citrate <=> cis-Aconitate. Citrate <=> cis-Aconitate + H2O (R01325, EC 4.2.1.3). Catalysed by aconitate hydratase: ACO1 (106976082), ACO2 (106979901).
3. cis-Aconitate <=> Isocitrate. Isocitrate <=> cis-Aconitate + H2O (R01900, EC 4.2.1.3). Catalysed by aconitate hydratase: ACO1, ACO2.
4. Isocitrate => Glyoxylate. Reaction R00479. No gene is listed for this step.
5. Acetyl-CoA + Glyoxylate => (S)-Malate. Reaction R00472 or R00473 then R10612. No gene is listed for this step.
6. (S)-Malate <=> Oxaloacetate. (S)-Malate + NAD+ <=> Oxaloacetate + NADH + H+ (R00342, EC 1.1.1.37). Catalysed by malate dehydrogenase: MDH1 (106973479); malate dehydrogenase: MDH2 (106980706).

Further reactions:
Acetyl-CoA => Acetoacetyl-CoA. 2 Acetyl-CoA <=> CoA + Acetoacetyl-CoA (R00238, EC 2.3.1.9). Catalysed by acetyl-CoA C-acetyltransferase: ACAT2 (106965976), ACAT1 (106984344).
(2S)-Ethylmalonyl-CoA <=> (2R)-Ethylmalonyl-CoA (R09979, EC 5.1.99.1). Catalysed by methylmalonyl-CoA/ethylmalonyl-CoA epimerase: MCEE.
Glycolate <=> Glyoxylate. Glycolate + NADP+ <=> Glyoxylate + NADPH + H+ (R00465, EC 1.1.1.79). Catalysed by glyoxylate/hydroxypyruvate reductase: GRHPR.
L-Glutamate => L-Glutamine. ATP + L-Glutamate + Ammonia <=> ADP + Orthophosphate + L-Glutamine (R00253, EC 6.3.1.2). Catalysed by glutamine synthetase: GLUL (106966739).
Hydroxypyruvate <=> 2-Hydroxy-3-oxopropanoate (R01394, EC 5.3.1.22). Catalysed by hydroxypyruvate isomerase: HYI (106970214).
D-Glycerate => 2-Phospho-D-glycerate. D-Glycerate + ATP <=> 2-Phospho-D-glycerate + ADP (R08572, EC 2.7.1.165). Catalysed by glycerate 2-kinase: GLYCTK (106987034).
Acetate => Acetyl-CoA. ATP + Acetate + CoA <=> AMP + Diphosphate + Acetyl-CoA (R00235, EC 6.2.1.1). Catalysed by acetyl-CoA synthetase: ACSS2 (106973990), ACSS1 (106980271).
4-Hydroxy-2-oxoglutarate <=> Pyruvate + Glyoxylate (R00470, EC 4.1.3.16). Catalysed by 4-hydroxy-2-oxoglutarate aldolase: HOGA1 (106966929).
N-Formylderivatives => Formate. L-Formylkynurenine + H2O <=> Formate + L-Kynurenine (R01959, EC 3.5.1.9). Catalysed by arylformamidase: AFMID (106981919).

Name of this pathway: Glyoxylate and dicarboxylate metabolism - Acinonyx jubatus (cheetah)
KEGG pathway aju00630
Class: Metabolism > Carbohydrate metabolism

Modules complete in this genome:
Propanoyl-CoA metabolism, propanoyl-CoA => succinyl-CoA (M00741)
Glycine cleavage system (M00621)
